Organism: Cuculus canorus. Proteins placed by automatic annotation (unreviewed entries).

Sub-pathway: (S)-lactate from pyruvate
Step 1 of 1: L-lactate dehydrogenase (EC 1.1.1.27). Genes: N303_14793 (A0A091FJ69), N303_00153 (A0A091FN10)
  (S)-lactate + NAD(+) = pyruvate + NADH + H(+) [RHEA:23444]

Pathway: pyruvate fermentation to lactate (fermentation) in Cuculus canorus.
